# Hedgehog signaling pathway - fly - Anopheles stephensi (Asian malaria mosquito)
KEGG pathway aste04341
Organism: Anopheles stephensi (Asian malaria mosquito) (Eukaryotes > Animals > Insects > Diptera)
The steps and any description are KEGG's general ones. This genome's genes are matched to them by orthology.
Class: Environmental Information Processing > Signal transduction

Hedgehog (Hh) signaling plays essential roles in embryonic development and adult tissue homeostasis. It is first elucidated by genetic studies in Drosophila and the core of the Hh signaling pathway is conserved in evolution. The Hh signaling components include an important complex composed of Cos2, Fu, SuFu and Ci. In the absence of Hh, Ptc inhibits Smo and the complex promotes the formation of the Ci's repressor form CiR. In the presentation of Hh, binding Hh to Ptc relieves Smo repression, which results in Ci's activation and then the increased transcription of Hh target genes in the nucleus.

## Interactions and regulation (reference wiring, genes placed by orthology)
ptc inhibits smo.
hh binds 118505540 [BOI].
hh activates ptc by binding.
118505540 [BOI] binds ptc.
Su(fu) binds ci.
cos binds ci, fu, 118506497 [PKA]/118513824 [PKA], gish group (gish, dco, 118506293 [CSNK1A], 118509485 [CSNK1A]) and sgg.
sgg activates ci by phosphorylation.
gish group activates ci by phosphorylation.
118506497 [PKA]/118513824 [PKA] activates ci by phosphorylation.
Smurf activates ptc.
fu inhibits Su(fu).
fu activates cos and ci by phosphorylation.
Su(fu) inhibits ci.
cos binds smo.
gish group activates smo by phosphorylation.
118506497 [PKA]/118513824 [PKA] activates smo by phosphorylation.
Gprk2 activates smo by phosphorylation.
The complex of slmb + Cul1 + 118511765 [SKP1] + 118509359 [RBX1] ubiquitinates ci.
ci represses expression of rdx, ptc and 118513813 [EN].
The complex of Cul3 + rdx ubiquitinates ci.
ci induces expression of rdx, ptc and 118513813 [EN].

## Genes
ptc (118507235): protein patched [K06225]
smo (118512448): protein smoothened [K06226]
cos (118507217): kinesin-like protein costa [K06227]
fu (118507732): serine/threonine-protein kinase fused isoform X1 [K06228; EC 2.7.11.1]
118506497: cAMP-dependent protein kinase catalytic subunit 1 [K04345; EC 2.7.11.11]
118513824: LOW QUALITY PROTEIN: cAMP-dependent protein kinase catalytic subunit alpha-like [K04345; EC 2.7.11.11]
118506293: casein kinase I-like [K08957; EC 2.7.11.1]
118509485: casein kinase I-like [K08957; EC 2.7.11.1]
gish (118507005): casein kinase I isoform X1 [K08958; EC 2.7.11.1]
dco (118514292): casein kinase I [K08960; EC 2.7.11.1]
sgg (118506332): protein kinase shaggy isoform X1 [K03083; EC 2.7.11.26]
ci (118507795): transcriptional activator cubitus interruptus [K16799]
Su(fu) (118506567): suppressor of fused homolog [K06229]
slmb (118506576): beta-TrCP [K03362]
Cul1 (118513833): cullin-1 [K03347]
118511765: S-phase kinase-associated protein 1-like [K03094]
118509359: RING-box protein 1A [K03868; EC 2.3.2.32]
rdx (118506803): protein roadkill isoform X1 [K10523]
118513813: segmentation polarity homeobox protein engrailed isoform X1 [K09319]
hh (118506467): protein hedgehog [K06224]
rasp (118504762): protein-cysteine N-palmitoyltransferase Rasp [K24678; EC 2.3.1.-]
disp (118502950): protein dispatched [K24680]
118505540: interference hedgehog-like isoform X1 [K20245]
Smurf (118508178): E3 ubiquitin-protein ligase Smurf1 [K04678; EC 2.3.2.26]
Gprk2 (118502923): G protein-coupled receptor kinase 2 isoform X1 [K08291; EC 2.7.11.16]
Cul3 (118513742): cullin-3 [K03869]
